FAD biosynthesis in Hasllibacter halocynthiae

Class: Cofactor biosynthesis. Proteins placed by automatic annotation (unreviewed entries).

Sub-pathway: FAD from FMN
Step 1 of 1: FAD synthase (EC 2.7.7.2); riboflavin kinase (EC 2.7.1.26). Genes: BCF33_1451 (A0A2T0X0Y7)
  FMN + ATP + H(+) = FAD + diphosphate [RHEA:17237]
  riboflavin + ATP = FMN + ADP + H(+) [RHEA:14357]
